A KEGG organism pathway
Organism: Pediculus humanus corporis (human body louse) (Eukaryotes > Animals > Insects > other Insecta)
The steps and any description are KEGG's general ones. This genome's genes are matched to them by orthology.

[Interactions and regulation (reference wiring, genes placed by orthology)]
The complex of Phum_PHUM337480 [LSM12] + Phum_PHUM213790 [ATXN2] + Phum_PHUM200810 [TYF] indirectly activates Phum_PHUM247270 [PER2].
Phum_PHUM247270 [PER2] activates the complex of Phum_PHUM583070 [TIM] + Phum_PHUM247270 [PER2].
The complex of Phum_PHUM583070 [TIM] + Phum_PHUM247270 [PER2] changes state to the complex of Phum_PHUM247270 [PER2] + Phum_PHUM583070 [TIM].
The complex of Phum_PHUM247270 [PER2] + Phum_PHUM583070 [TIM] changes state to Phum_PHUM247270 [PER2].
Phum_PHUM247270 [PER2] inhibits the complex of Phum_PHUM580780 [ARNTL] + Phum_PHUM426300 [CLOCK].
The complex of Phum_PHUM580780 [ARNTL] + Phum_PHUM426300 [CLOCK] induces expression of Phum_PHUM247270 [PER2], Phum_PHUM134640 [CWO], Phum_PHUM206750 [VRI], Phum_PHUM426270 [HLF] and Phum_PHUM583070 [TIM].
Phum_PHUM426270 [HLF] induces expression of Phum_PHUM426300 [CLOCK] and Phum_PHUM580780 [ARNTL].
Phum_PHUM206750 [VRI] represses expression of Phum_PHUM426300 [CLOCK] and Phum_PHUM580780 [ARNTL].
Phum_PHUM583070 [TIM] activates the complex of Phum_PHUM583070 [TIM] + Phum_PHUM247270 [PER2].
Phum_PHUM299450 [GSK3B] phosphorylates Phum_PHUM583070 [TIM].

[Genes]
Phum_PHUM247270: period circadian protein, putative [K02633]
Phum_PHUM337480: hypothetical protein [K23643]
Phum_PHUM213790: hypothetical protein [K23625]
Phum_PHUM200810: hypothetical protein [K23644]
Phum_PHUM583070: timeless protein, putative [K12074]
Phum_PHUM426300: Circadian locomoter output cycles protein kaput, putative [K02223; EC 2.3.1.48]
Phum_PHUM580780: hypothetical protein [K02296]
Phum_PHUM134640: class B basic helix-loop-helix protein, putative [K27237]
Phum_PHUM206750: transcriptional factor nfil3/e4bp4, putative [K12114]
Phum_PHUM426270: Thyrotroph embryonic factor, putative [K09057]
Phum_PHUM299450: mitogen-activated protein kinase ERK-A, putative [K03083; EC 2.7.11.26]

This pathway is Circadian rhythm - fly - Pediculus humanus corporis (human body louse).
KEGG pathway phu04711
Class: Organismal Systems > Environmental adaptation
